L-cysteine biosynthesis in Arcticibacter svalbardensis MN12-7

Class: Amino-acid biosynthesis. Proteins placed by automatic annotation (unreviewed entries).

Sub-pathway: L-cysteine from L-serine
Step 2 of 2: cysteine synthase (EC 2.5.1.47). Genes: ADIARSV_3376 (R9GNL3)
  O-acetyl-L-serine + hydrogen sulfide = L-cysteine + acetate [RHEA:14829]
